Organism: Terrabacter aerolatus. Proteins placed by automatic annotation (unreviewed entries).

Sub-pathway: 5-aminolevulinate from L-glutamyl-tRNA(Glu)
Step 1 of 2: glutamyl-tRNA reductase (EC 1.2.1.70). Genes: hemA (TAE01_39440, A0A512D6M9)
  (S)-4-amino-5-oxopentanoate + tRNA(Glu) + NADP(+) = L-glutamyl-tRNA(Glu) + NADPH + H(+) [RHEA:12344]
Step 2 of 2: glutamate-1-semialdehyde 2,1-aminomutase (EC 5.4.3.8). Genes: hemL (TAE01_39380, A0A512D6M5)
  (S)-4-amino-5-oxopentanoate = 5-aminolevulinate [RHEA:14265]

Sub-pathway: coproporphyrinogen-III from 5-aminolevulinate
Step 1 of 4: porphobilinogen synthase (EC 4.2.1.24). Genes: hemB (TAE01_39410, A0A512D6M7)
  2 5-aminolevulinate = porphobilinogen + 2 H2O + H(+) [RHEA:24064]
Step 4 of 4: uroporphyrinogen decarboxylase (EC 4.1.1.37). Genes: hemE (TAE01_10480, A0A512CYE7)
  uroporphyrinogen III + 4 H(+) = coproporphyrinogen III + 4 CO2 [RHEA:19865]

Pathway: protoporphyrin-IX biosynthesis (porphyrin-containing compound metabolism) in Terrabacter aerolatus.
